SUMOylation of SUMOylation proteins

Organism: Schizosaccharomyces pombe
Source: Reactome R-SPO-4085377

Inferred computationally, by protein orthology, from the curated human pathway; names of forms and residue numbers follow that pathway's proteins.

References, PMID: 20462400

Parent pathway: SUMO E3 ligases SUMOylate target proteins

Steps (the source gives no order; links and order are inferred where one step's product is used by another):

Reaction 1: RANBP2 SUMOylates RANBP2 with SUMO1
Reaction: sbp1 [nuclear envelope] + 3 SUMO1:C93-UBE2I [nucleoplasm] -> sbp1 {sumoylated lysine at 2592, sumoylated lysine at 2650, sumoylated lysine at 2723} [nuclear envelope] + 3 hus5 [nucleoplasm]
Catalyst: Nuclear Pore Complex (NPC) [nuclear envelope], SUMO transferase activity (active unit: sbp1)
Where:
  SUMO1:C93-UBE2I = complex of SUMO1-C93-UBE2I (hus5), Homologues of UBE2I-G97-SUMO1
  SUMO1-C93-UBE2I (hus5): with S-(glycyl)-L-cysteine (Cys-Gly) at 93
  Homologues of UBE2I-G97-SUMO1 = any of UBE2I-G97-SUMO1 (pmt3), UBE2I-G97-SUMO1 (rad60)
  UBE2I-G97-SUMO1 (pmt3): with S-(glycyl)-L-cysteine (Cys-Gly) at 97
  UBE2I-G97-SUMO1 (rad60): with S-(glycyl)-L-cysteine (Cys-Gly) at 97
  Nuclear Pore Complex (NPC) = complex of 8 sbp1, 16 seh1, 16 amo1, 8 Ghost homologue of NUP153, 8 nup189(1-863), 32 Nup93 complex, 16 Ghost homologue of NUP210, 16 nup184, 48 RAE1, 8 Ghost homologue of AAAS, 32 Nup107-160 complex, 32 cut11, 32 nup82, 8 Ghost homologue of NUP214, 32 nup61, 16 alm1, 16 Ghost homologue of POM121, 32 Nup62 Complex
  Nup93 complex = complex of mug87, nup40, nup186, NUP155 (SPAC890.06)
  Nup107-160 complex = complex of SEC13, nup120, seh1, nup189(1-880), NUP43 (SPAC1A6.02), NUP107, NUP37 (SPAC4F10.18), nup131, NUP85
  Nup62 Complex = complex of nsp1, nup44, nup45
References, PMID: 11792325, 15378033, 16194093
Follows, from another pathway: Transfer of SUMO1 from E1 to UBE2I (UBC9) (in SUMO is transferred from E1 to E2 (UBE2I, UBC9))
Leads to: step 3

Reaction 2: SUMOylation of PIAS4 with SUMO1
Reaction: PIAS4 (pli1) + SUMO1:C93-UBE2I -> monoSUMO1-K35-PIAS4 (pli1) + hus5
Takes place in: nucleoplasm
Catalyst: SUMO1:C93-UBE2I, SUMO transferase activity (active unit: hus5)
Where:
  monoSUMO1-K35-PIAS4 (pli1): with sumoylated lysine at 35
References, PMID: 15831457
Follows, from another pathway: Transfer of SUMO1 from E1 to UBE2I (UBC9) (in SUMO is transferred from E1 to E2 (UBE2I, UBC9))
Leads to: step 3

Reaction 3: SUMOylation of UBE2I with SUMO1
Reaction: SUMO1:C93-UBE2I + hus5 -> hus5 {sumoylated lysine at 14} + hus5
Takes place in: nucleoplasm
Catalyst: SUMO1:C93-UBE2I, SUMO transferase activity (active unit: hus5)
References, PMID: 18691969
Follows, from another pathway: Transfer of SUMO1 from E1 to UBE2I (UBC9) (in SUMO is transferred from E1 to E2 (UBE2I, UBC9))

Members (28): SPAC1A6.02, SPAC4F10.18, SPAC890.06, alm1, amo1, cut11, hus5, mug87, nsp1, nup107, nup120, nup131, nup184, nup186, nup189, nup40, nup44, nup45, nup61, nup82, nup85, pli1, pmt3, rad60, rae1, sbp1, sec13, seh1